# Ssh3
Organism: Mus musculus (translated from human by orthology)
Modification: phosphorylation
Protein name: Protein phosphatase Slingshot homolog 3

Substrates and sites (the sources may list a subunit or partner of the modifying enzyme):
Cfl1: Ser3 [SIGNOR; PMID 14531860]